Organism: Ostreococcus lucimarinus
Source: MapMan bin assignment (Mercator4 X4, Ensembl Plants 39)

NQO1 component (1):
OSTLU_43184

NQO2 component (1):
OSTLU_7050

NQO3 component (1):
OSTLU_39049

MapMan bin: Cellular respiration > oxidative phosphorylation > NADH dehydrogenase complex > electron input (module N)
Identifier: 2.4.1.1
Parent bin: Cellular respiration > oxidative phosphorylation > NADH dehydrogenase complex
Child terms with annotated genes: Cellular respiration > oxidative phosphorylation > NADH dehydrogenase complex > electron input (module N) > NQO1 component (1); Cellular respiration > oxidative phosphorylation > NADH dehydrogenase complex > electron input (module N) > NQO2 component (1); Cellular respiration > oxidative phosphorylation > NADH dehydrogenase complex > electron input (module N) > NQO3 component (1)
